MapMan bin: Protein modification > phosphorylation > TKL protein kinase superfamily > protein kinase (LRR-IX)
Species: Beta vulgaris subsp. vulgaris
Database: MapMan bin assignment (MapMan store resource 534)
Identifier: 18.4.1.9
Parent bin: Protein modification > phosphorylation > TKL protein kinase superfamily

Genes assigned to this bin (5):
- bv4_071450_xogk
- bv9_214880_nxhz
- bv5_098490_qoet
- bv2_032680_imqz
- bv7_171050_ygdn
